Gluconeogenesis in Saccharomonospora marina XMU15

Class: Carbohydrate biosynthesis. Proteins placed by automatic annotation (unreviewed entries).

Member: phosphoenolpyruvate carboxykinase (GTP) (EC 4.1.1.32). Genes: pckG (SacmaDRAFT_5718, H5XC28)
  oxaloacetate + GTP = phosphoenolpyruvate + GDP + CO2 [RHEA:10388]
Member: fructose-bisphosphatase (EC 3.1.3.11). Genes: SacmaDRAFT_2375 (H5WXL8), SacmaDRAFT_2389 (H5WXN2), SacmaDRAFT_1946 (H5X7I5), SacmaDRAFT_4431 (H5X9X9)
  beta-D-fructose 1,6-bisphosphate + H2O = beta-D-fructose 6-phosphate + phosphate [RHEA:11064]
Member: fructose-bisphosphatase (EC 3.1.3.11); fructose-bisphosphate aldolase (EC 4.1.2.13). Genes: fbp (SacmaDRAFT_3970, H5X3U9)
  beta-D-fructose 1,6-bisphosphate + H2O = beta-D-fructose 6-phosphate + phosphate [RHEA:11064]
  beta-D-fructose 1,6-bisphosphate = D-glyceraldehyde 3-phosphate + dihydroxyacetone phosphate [RHEA:14729]
Member: pyruvate, water dikinase (EC 2.7.9.2). Genes: SacmaDRAFT_2721 (H5X2M3), SacmaDRAFT_3159 (H5X8L8)
  pyruvate + ATP + H2O = phosphoenolpyruvate + AMP + phosphate + 2 H(+) [RHEA:11364]
Member: triose-phosphate isomerase (EC 5.3.1.1). Genes: tpiA (SacmaDRAFT_3302, H5XAM2)
  D-glyceraldehyde 3-phosphate = dihydroxyacetone phosphate [RHEA:18585]
Member: pyruvate carboxylase (EC 6.4.1.1). Genes: SacmaDRAFT_1303 (H5WYJ1)
  hydrogencarbonate + pyruvate + ATP = oxaloacetate + ADP + phosphate + H(+) [RHEA:20844]
